Lipoprotein biosynthesis (diacylglyceryl transfer) in Tumebacillus permanentifrigoris

Class: Protein modification. Proteins placed by automatic annotation (unreviewed entries).

Member: phosphatidylglycerol--prolipoprotein diacylglyceryl transferase (EC 2.5.1.145). Genes: lgt (C7459_11566, A0A316D7F5)
  L-cysteinyl-[prolipoprotein] + a 1,2-diacyl-sn-glycero-3-phospho-(1'-sn-glycerol) = an S-1,2-diacyl-sn-glyceryl-L-cysteinyl-[prolipoprotein] + sn-glycerol 1-phosphate + H(+) [RHEA:56712]
